MapMan bin: Phytohormone action > signalling peptides > NCRP (non-cysteine-rich-peptide) category > PIP/PIPL-peptide activity
Species: Vaccinium macrocarpon
Database: MapMan bin assignment (PLAZA 5.0)
Identifier: 11.10.1.1
Parent bin: Phytohormone action > signalling peptides > NCRP (non-cysteine-rich-peptide) category
Child terms with annotated genes: Phytohormone action > signalling peptides > NCRP (non-cysteine-rich-peptide) category > PIP/PIPL-peptide activity > PIP/PIPL peptide receptor (RLK7) (2)

Phytohormone action > signalling peptides > NCRP (non-cysteine-rich-peptide) category > PIP/PIPL-peptide activity > PIP/PIPL peptide receptor (RLK7) (2):
vmacro01914, vmacro04617
